Organism: Centipeda flueggei ATCC 43531. Proteins placed by automatic annotation (unreviewed entries).

Sub-pathway: L-tryptophan from chorismate
Step 2 of 5: anthranilate phosphoribosyltransferase (EC 2.4.2.18). Genes: trpD (HMPREF0908_1757, C4V5G3)
  N-(5-phospho-beta-D-ribosyl)anthranilate + diphosphate = 5-phospho-alpha-D-ribose 1-diphosphate + anthranilate [RHEA:11768]
Step 3 of 5: phosphoribosylanthranilate isomerase (EC 5.3.1.24). Genes: trpF (HMPREF0908_0129, C4V0L8)
  N-(5-phospho-beta-D-ribosyl)anthranilate = 1-(2-carboxyphenylamino)-1-deoxy-D-ribulose 5-phosphate [RHEA:21540]
Step 4 of 5: indole-3-glycerol-phosphate synthase (EC 4.1.1.48). Genes: trpC (HMPREF0908_0128, C4V0L7)
  1-(2-carboxyphenylamino)-1-deoxy-D-ribulose 5-phosphate + H(+) = (1S,2R)-1-C-(indol-3-yl)glycerol 3-phosphate + CO2 + H2O [RHEA:23476]
Step 5 of 5: tryptophan synthase (EC 4.2.1.20). Genes: trpA (HMPREF0908_0126, C4V0L5), trpB (HMPREF0908_0127, C4V0L6)
  (1S,2R)-1-C-(indol-3-yl)glycerol 3-phosphate + L-serine = D-glyceraldehyde 3-phosphate + L-tryptophan + H2O [RHEA:10532]

Pathway: L-tryptophan biosynthesis (amino-acid biosynthesis) in Centipeda flueggei ATCC 43531.
